Organism: Marchantia polymorpha
Source: MapMan bin assignment (MapMan store resource 538)

Genes assigned to this bin (5):
mapoly0060s0099 mapoly0020s0096 mapoly0014s0010 mapoly0014s0016 mapoly0010s0039

MapMan bin: RNA biosynthesis > transcriptional regulation > transcription factor (FRS/FRF)
Identifier: 15.5.43
Parent bin: RNA biosynthesis > transcriptional regulation
